Biotin biosynthesis in Fluviicola taffensis DSM 16823

Class: Cofactor biosynthesis. Proteins placed by automatic annotation (unreviewed entries).

Sub-pathway: 7,8-diaminononanoate from 8-amino-7-oxononanoate (SAM route)
Step 1 of 1: adenosylmethionine--8-amino-7-oxononanoate transaminase (EC 2.6.1.62). Genes: bioA (Fluta_3298, F2IAU6)
  (8S)-8-amino-7-oxononanoate + S-adenosyl-L-methionine = S-adenosyl-4-methylsulfanyl-2-oxobutanoate + (7R,8S)-7,8-diammoniononanoate [RHEA:16861]

Sub-pathway: biotin from 7,8-diaminononanoate
Step 1 of 2: dethiobiotin synthase (EC 6.3.3.3). Genes: bioD (Fluta_3297, F2IA92)
  (7R,8S)-7,8-diammoniononanoate + CO2 + ATP = (4R,5S)-dethiobiotin + ADP + phosphate + 3 H(+) [RHEA:15805]
  (7R,8S)-8-amino-7-(carboxyamino)nonanoate + ATP = (4R,5S)-dethiobiotin + ADP + phosphate + H(+) [RHEA:63684]
Step 2 of 2: biotin synthase (EC 2.8.1.6). Genes: bioB (Fluta_2554, F2IEK0)
  (4R,5S)-dethiobiotin + (sulfur carrier)-SH + 2 reduced [2Fe-2S]-[ferredoxin] + 2 S-adenosyl-L-methionine = (sulfur carrier)-H + biotin + 2 5'-deoxyadenosine + 2 L-methionine + 2 oxidized [2Fe-2S]-[ferredoxin] [RHEA:22060]
